MapMan bin: Cellular respiration > oxidative phosphorylation > NADH dehydrogenase complex > non-core modules > beta subcomplex > component NDUFB1
Species: Cardamine hirsuta
Database: MapMan bin assignment (PLAZA 5.0)
Identifier: 2.4.1.4.2.1
Parent bin: Cellular respiration > oxidative phosphorylation > NADH dehydrogenase complex > non-core modules > beta subcomplex

Genes assigned to this bin (1):
- CARHR222840
